Methionine biosynthesis in Parageobacillus thermoglucosidasius NCIMB 11955

Genome GCF_001700985.1 (Bacilli); 7 of 10 orthologous groups present.

- ThrA, Homoserine dehydrogenase (COG0460; EC 1.1.1.3): BCV53_RS00220 (WP_003248309.1, 433 aa)
  (1) L-homoserine + NAD(+) = L-aspartate 4-semialdehyde + NADH + H(+). (2) L-homoserine + NADP(+) = L-aspartate 4-semialdehyde + NADPH + H(+)
- MetA, Homoserine O-succinyltransferase (COG1897; EC 2.3.1.46): BCV53_RS12010 (WP_003250766.1, 302 aa)
  L-homoserine + succinyl-CoA = O-succinyl-L-homoserine + CoA
- MetC, Cystathionine gamma-synthase (COG0626; EC 2.5.1.48): BCV53_RS01940 (WP_003247687.1, 401 aa), BCV53_RS07575 (WP_003252267.1, 367 aa), BCV53_RS07580 (WP_003252265.1, 392 aa), BCV53_RS15065 (WP_003249781.1, 396 aa), BCV53_RS17210 (WP_042383487.1, 378 aa)
  O-succinyl-L-homoserine + L-cysteine = L,L-cystathionine + succinate + H(+)
- MET17, O-acetylhomoserine sulfhydrylase (COG2873; EC 2.5.1.49): BCV53_RS05010 (WP_003253231.1, 436 aa)
  O-acetyl-L-homoserine + methanethiol = L-methionine + acetate + H(+)
- MetH1, Methionine synthase I (cobalamin-dependent), methyltransferase domain (COG0646; EC 2.1.1.13): BCV53_RS07105 (WP_042383629.1, 1136 aa), BCV53_RS07110 (WP_042383627.1, 616 aa)
  (6S)-5-methyl-5,6,7,8-tetrahydrofolate + L-homocysteine = (6S)-5,6,7,8-tetrahydrofolate + L-methionine
- MetH2, Methionine synthase I, cobalamin-binding domain (COG1410; EC 2.1.1.13): BCV53_RS07105 (WP_042383629.1, 1136 aa)
  (6S)-5-methyl-5,6,7,8-tetrahydrofolate + L-homocysteine = (6S)-5,6,7,8-tetrahydrofolate + L-methionine
- MetK, S-adenosylmethionine synthetase (COG0192; EC 2.5.1.6): BCV53_RS18620 (WP_003248521.1, 403 aa)
  L-methionine + ATP + H2O = S-adenosyl-L-methionine + phosphate + diphosphate
Not found in this genome: MET2 (COG2021), MetE (COG0620), MetK2 (COG1812)
